L-valine biosynthesis in Brenneria goodwinii

Class: Amino-acid biosynthesis. Proteins placed by automatic annotation (unreviewed entries).

Sub-pathway: L-valine from pyruvate
Step 1 of 4: acetolactate synthase (EC 2.2.1.6). Genes: BN1221_01857 (A0A0G4JU21), BN1221_02375c (A0A0G4JVG5), BN1221_02402 (A0A0G4JVJ1), BN1221_02374c (A0A0G4JVL6), BN1221_02403 (A0A0G4JW70)
  2 pyruvate + H(+) = (2S)-2-acetolactate + CO2 [RHEA:25249]
Step 2 of 4: ketol-acid reductoisomerase (NADP(+)) (EC 1.1.1.86); ketol-acid reductoisomerase [NAD(P)(+)] (EC 1.1.1.383). Genes: ilvC (BN1221_01865, A0A0G4JTZ4)
  (2R)-2,3-dihydroxy-3-methylbutanoate + NADP(+) = (2S)-2-acetolactate + NADPH + H(+) [RHEA:22068]
  (2R,3R)-2,3-dihydroxy-3-methylpentanoate + NADP(+) = (S)-2-ethyl-2-hydroxy-3-oxobutanoate + NADPH + H(+) [RHEA:13493]
Step 3 of 4: dihydroxy-acid dehydratase (EC 4.2.1.9). Genes: ilvD (BN1221_01860, A0A0G4JTY9)
  (2R,3R)-2,3-dihydroxy-3-methylpentanoate = (S)-3-methyl-2-oxopentanoate + H2O [RHEA:27694]
  (2R)-2,3-dihydroxy-3-methylbutanoate = 3-methyl-2-oxobutanoate + H2O [RHEA:24809]
Step 4 of 4: branched-chain-amino-acid transaminase (EC 2.6.1.42). Genes: ilvE (BN1221_01859, A0A0G4JU08)
  L-valine + 2-oxoglutarate = 3-methyl-2-oxobutanoate + L-glutamate [RHEA:24813]
  L-leucine + 2-oxoglutarate = 4-methyl-2-oxopentanoate + L-glutamate [RHEA:18321]
  L-isoleucine + 2-oxoglutarate = (S)-3-methyl-2-oxopentanoate + L-glutamate [RHEA:24801]
